AGORA2 Haemophilus paraphrohaemolyticus HK411: Fructose and mannose metabolism
Organism: Haemophilus paraphrohaemolyticus HK411
5 reactions and 4 genes.
Reactions are grouped by the subsystem they have in other AGORA2 strains.

reaction | equation | compartment | EC | gene rule | PMID
D-Fructose 1-Phosphate D-Glyceraldehyde-3-Phosphate-Lyase | D-Fructose 1-phosphate ⇌ Dihydroxyacetone phosphate + D-Glyceraldehyde | cytoplasm | 4.1.2.13 | HMPREF1054_RS02760 | -
L-fuculose 1-phosphate aldolase | L-Fuculose 1-phosphate ⇌ Dihydroxyacetone phosphate + (S)-lactaldehyde | cytoplasm | 4.1.2.17 | HMPREF1054_RS07715 | -
L-fucose isomerase | L-fucose ⇌ L-fuculose | cytoplasm | 5.3.1.25 | HMPREF1054_RS07700 | -
L-fuculokinase | ATP + L-fuculose → ADP + L-Fuculose 1-phosphate + H+ | cytoplasm | 2.7.1.51 | HMPREF1054_RS07705 | -
Hexokinase (D-Fructose:ATP) | ATP + D-Fructose → ADP + D-Fructose 6-phosphate + H+ | cytoplasm | 2.7.1.1, 2.7.1.4 | - | -